Sphingolipid metabolism in Bos taurus

Class: Lipid metabolism. Proteins placed by automatic annotation (unreviewed entries).

Member: ceramide glucosyltransferase (EC 2.4.1.80). Genes: UGCG (Q08DR4)
  an N-acylsphing-4-enine + UDP-alpha-D-glucose = a beta-D-glucosyl-(1<->1')-N-acylsphing-4-enine + UDP + H(+) [RHEA:12088]
  N-(9Z-octadecenoyl)-sphing-4-enine + UDP-alpha-D-xylose = beta-D-xylosyl-(1<->1')-N-(9Z-octadecenoyl)-sphing-4-enine + UDP + H(+) [RHEA:70247]
  UDP-alpha-D-xylose + an N-acylsphing-4-enine = a beta-D-xylosyl-(1<->1')-N-acylsphing-4-enine + UDP + H(+) [RHEA:70243]
Member: sphingomyelin phosphodiesterase (EC 3.1.4.12). Genes: SMPD3 (A0A3Q1MZY8)
  a sphingomyelin + H2O = phosphocholine + an N-acylsphing-4-enine + H(+) [RHEA:19253]
  an N-(acyl)-sphingosylphosphocholine + H2O = an N-acyl-sphingoid base + phosphocholine + H(+) [RHEA:45300]
  1-hexadecanoyl-sn-glycero-3-phosphocholine + H2O = 1-hexadecanoyl-sn-glycerol + phosphocholine + H(+) [RHEA:41119]
  1-O-octadecyl-sn-glycero-3-phosphocholine + H2O = 1-O-octadecyl-sn-glycerol + phosphocholine + H(+) [RHEA:39923]
  a sphingosylphosphocholine + H2O = a sphingoid base + phosphocholine + H(+) [RHEA:45296]
  N-(hexadecanoyl)-sphing-4-enine-1-phosphocholine + H2O = N-hexadecanoylsphing-4-enine + phosphocholine + H(+) [RHEA:45644]
  N-(15Z-tetracosenoyl)sphing-4-enine-1-phosphocholine + H2O = N-(15Z-tetracosenoyl)-sphing-4-enine + phosphocholine + H(+) [RHEA:45320]
  N-(tetracosanoyl)-sphing-4-enine-1-phosphocholine + H2O = N-tetracosanoyl-sphing-4-enine + phosphocholine + H(+) [RHEA:45324]
Member: sphingomyelin phosphodiesterase (EC 3.1.4.12). Genes: SMPD3 (E1BFH4)
  a sphingomyelin + H2O = phosphocholine + an N-acylsphing-4-enine + H(+) [RHEA:19253]
  an N-(acyl)-sphingosylphosphocholine + H2O = an N-acyl-sphingoid base + phosphocholine + H(+) [RHEA:45300]
  1-hexadecanoyl-sn-glycero-3-phosphocholine + H2O = 1-hexadecanoyl-sn-glycerol + phosphocholine + H(+) [RHEA:41119]
  1-O-octadecyl-sn-glycero-3-phosphocholine + H2O = 1-O-octadecyl-sn-glycerol + phosphocholine + H(+) [RHEA:39923]
  a sphingosylphosphocholine + H2O = a sphingoid base + phosphocholine + H(+) [RHEA:45296]
  N-(hexadecanoyl)-sphing-4-enine-1-phosphocholine + H2O = N-hexadecanoylsphing-4-enine + phosphocholine + H(+) [RHEA:45644]
  N-(tetracosanoyl)-sphing-4-enine-1-phosphocholine + H2O = N-tetracosanoyl-sphing-4-enine + phosphocholine + H(+) [RHEA:45324]
  N-(15Z-tetracosenoyl)sphing-4-enine-1-phosphocholine + H2O = N-(15Z-tetracosenoyl)-sphing-4-enine + phosphocholine + H(+) [RHEA:45320]
Member: ceramidase (EC 3.5.1.23). Genes: ACER1 (A6QNX6), ACER3 (A7MBH7), ACER2 (E1B8N2)
  an N-acylsphing-4-enine + H2O = sphing-4-enine + a fatty acid [RHEA:20856]
  N-(9Z-octadecenoyl)-sphing-4-enine + H2O = sphing-4-enine + (9Z)-octadecenoate [RHEA:41299]
  an N-acylsphinganine + H2O = sphinganine + a fatty acid [RHEA:33551]
Member: sphingosine N-acyltransferase (EC 2.3.1.24). Genes: CERS2 (A0A3Q1M523), CERS4 (A0A3Q1MEW8)
  sphing-4-enine + a fatty acyl-CoA = an N-acylsphing-4-enine + CoA + H(+) [RHEA:23768]
  sphinganine + octadecanoyl-CoA = N-(octadecanoyl)-sphinganine + CoA + H(+) [RHEA:36547]
  hexacosanoyl-CoA + sphinganine = N-hexacosanoylsphinganine + CoA + H(+) [RHEA:33351]
  eicosanoyl-CoA + sphinganine = N-eicosanoylsphinganine + CoA + H(+) [RHEA:36555]
  tetracosanoyl-CoA + sphinganine = N-tetracosanoylsphinganine + CoA + H(+) [RHEA:33591]
  docosanoyl-CoA + sphinganine = N-docosanoylsphinganine + CoA + H(+) [RHEA:36535]
  sphing-4-enine + octadecanoyl-CoA = N-octadecanoylsphing-4-enine + CoA + H(+) [RHEA:36691]
Member: sphingosine N-acyltransferase (EC 2.3.1.24). Genes: CERS3 (A5D7K4), CERS6 (E1BP45), CERS5 (F6R3J4), CERS4 (A0A3Q1MR56)
  sphing-4-enine + a fatty acyl-CoA = an N-acylsphing-4-enine + CoA + H(+) [RHEA:23768]
  sphinganine + octadecanoyl-CoA = N-(octadecanoyl)-sphinganine + CoA + H(+) [RHEA:36547]
  hexacosanoyl-CoA + sphinganine = N-hexacosanoylsphinganine + CoA + H(+) [RHEA:33351]
  eicosanoyl-CoA + sphinganine = N-eicosanoylsphinganine + CoA + H(+) [RHEA:36555]
  docosanoyl-CoA + sphinganine = N-docosanoylsphinganine + CoA + H(+) [RHEA:36535]
  tetracosanoyl-CoA + sphinganine = N-tetracosanoylsphinganine + CoA + H(+) [RHEA:33591]
  sphing-4-enine + octadecanoyl-CoA = N-octadecanoylsphing-4-enine + CoA + H(+) [RHEA:36691]
Member: sphingosine N-acyltransferase (EC 2.3.1.24). Genes: CERS5 (A6QQ18), CERS6 (A0A3Q1N645)
  sphinganine + octadecanoyl-CoA = N-(octadecanoyl)-sphinganine + CoA + H(+) [RHEA:36547]
  sphing-4-enine + a fatty acyl-CoA = an N-acylsphing-4-enine + CoA + H(+) [RHEA:23768]
  hexacosanoyl-CoA + sphinganine = N-hexacosanoylsphinganine + CoA + H(+) [RHEA:33351]
  eicosanoyl-CoA + sphinganine = N-eicosanoylsphinganine + CoA + H(+) [RHEA:36555]
  tetracosanoyl-CoA + sphinganine = N-tetracosanoylsphinganine + CoA + H(+) [RHEA:33591]
  docosanoyl-CoA + sphinganine = N-docosanoylsphinganine + CoA + H(+) [RHEA:36535]
  sphing-4-enine + octadecanoyl-CoA = N-octadecanoylsphing-4-enine + CoA + H(+) [RHEA:36691]
Member: sphingosine N-acyltransferase (EC 2.3.1.24). Genes: CERS2 (A0A3Q1LTP4)
  sphinganine + octadecanoyl-CoA = N-(octadecanoyl)-sphinganine + CoA + H(+) [RHEA:36547]
  sphing-4-enine + a fatty acyl-CoA = an N-acylsphing-4-enine + CoA + H(+) [RHEA:23768]
  hexacosanoyl-CoA + sphinganine = N-hexacosanoylsphinganine + CoA + H(+) [RHEA:33351]
  eicosanoyl-CoA + sphinganine = N-eicosanoylsphinganine + CoA + H(+) [RHEA:36555]
  docosanoyl-CoA + sphinganine = N-docosanoylsphinganine + CoA + H(+) [RHEA:36535]
  tetracosanoyl-CoA + sphinganine = N-tetracosanoylsphinganine + CoA + H(+) [RHEA:33591]
  sphing-4-enine + octadecanoyl-CoA = N-octadecanoylsphing-4-enine + CoA + H(+) [RHEA:36691]
Other members. Genes: UGCG (F6RXZ0)
